# Vesicle trafficking > post-Golgi trafficking > vesicle tethering > RAB-GTPase activities > B-class RAB GTPase

Organism: Ceratophyllum demersum
Source: MapMan bin assignment (PLAZA 5.0)

Genes assigned to this bin (3):
- CDE10G0320
- CDE06G1745
- CDE10G0062

Identifier: 22.3.4.1.2
Parent bin: Vesicle trafficking > post-Golgi trafficking > vesicle tethering > RAB-GTPase activities
